# One carbon pool by folate - Candidatus Wolfebacteria bacterium GW2011_GWB1_47_1
KEGG pathway pwo00670
Organism: Candidatus Wolfebacteria bacterium GW2011_GWB1_47_1 (Prokaryotes > Bacteria > Bacteria incertae sedis > Bacteria candidate phyla)
Genes are placed on KEGG's reference pathway by orthology. The organism may not use every step.
Only part of this genome's gene assignments is listed here.
Class: Metabolism > Metabolism of cofactors and vitamins

[Reactions]
5,10-Methylenetetrahydrofolate <=> 5,10-Methenyltetrahydrofolate. 5,10-Methylenetetrahydrofolate + NADP+ <=> 5,10-Methenyltetrahydrofolate + NADPH (R01220, EC 1.5.1.5). Catalysed by methylenetetrahydrofolate dehydrogenase (NADP+) / methenyltetrahydrofolate cyclohydrolase: folD (UX70_C0001G0042).
5,10-Methenyltetrahydrofolate <=> 10-Formyltetrahydrofolate. 5,10-Methenyltetrahydrofolate + H2O <=> 10-Formyltetrahydrofolate + H+ (R01655, EC 3.5.4.9). Catalysed by methylenetetrahydrofolate dehydrogenase (NADP+) / methenyltetrahydrofolate cyclohydrolase: folD.
5,10-Methylenetetrahydrofolate <=> Dihydrofolate. dUMP + 5,10-Methylenetetrahydrofolate <=> Dihydrofolate + dTMP (R02101, EC 2.1.1.45). Catalysed by thymidylate synthase: thyA (UX70_C0001G0868).
Dihydrofolate <=> Tetrahydrofolate. Tetrahydrofolate + NAD+ <=> Dihydrofolate + NADH + H+ (R00936, EC 1.5.1.3). Catalysed by dihydrofolate reductase: UX70_C0001G0869.
Dihydrofolate <=> Tetrahydrofolate. Tetrahydrofolate + NADP+ <=> Dihydrofolate + NADPH + H+ (R00939, EC 1.5.1.3). Catalysed by dihydrofolate reductase: UX70_C0001G0869.
Folate => Tetrahydrofolate. Tetrahydrofolate + 2 NAD+ <=> Folate + 2 NADH + 2 H+ (R00937, EC 1.5.1.3). Catalysed by dihydrofolate reductase: UX70_C0001G0869.
Folate => Tetrahydrofolate. Tetrahydrofolate + 2 NADP+ <=> Folate + 2 NADPH + 2 H+ (R00940, EC 1.5.1.3). Catalysed by dihydrofolate reductase: UX70_C0001G0869.
Folate <=> Dihydrofolate. Dihydrofolate + NAD+ <=> Folate + NADH + H+ (R02235, EC 1.5.1.3). Catalysed by dihydrofolate reductase: UX70_C0001G0869.
Folate <=> Dihydrofolate. Dihydrofolate + NADP+ <=> Folate + NADPH + H+ (R02236, EC 1.5.1.3). Catalysed by dihydrofolate reductase: UX70_C0001G0869.
